Gibberellin biosynthesis I (non C-3, non C-13 hydroxylation)

Organism: Arabidopsis lyrata
Source: Plant Reactome R-ALY-1119625; GO: gibberellin biosynthetic process (GO:0009686)

Inferred computationally, by protein orthology, from the curated rice pathway; names of forms and residue numbers follow that pathway's proteins.

Parent pathway: Hormone signaling, transport, and metabolism

Steps in order:

(1) GA12+O2+alpha-ketoglutarate->GA15+CO2+succinate
Reaction: GA12 + O2 + 2OG → GA15 + CO2 + SUCCA
Location: cytosol
Where:
  GA12 = gibberellin A12
  2OG = 2-oxoglutarate(2-)
  GA15 = gibberellin A15 (diacid form)
  SUCCA = succinate(2-)
Next: step 2

(2) GA15+alpha-ketoglutarate+O2->GA24+succinate+CO2+H2O
Reaction: GA15 + 2OG + O2 → GA24 + SUCCA + CO2 + H2O
Location: cytosol
Catalyst: gibberellin 20-oxidase, 2-oxoglutarate-dependent dioxygenase activity (EC 1.14.11)
Where:
  GA24 = gibberellin A24
  gibberellin 20-oxidase = any of LOC9305971, Homologues of oxidoreductase (LOC_OS01G09300.1)
  Homologues of oxidoreductase (LOC_OS01G09300.1) = any of fgenesh2_kg.5__1013__AT3G46500.1, scaffold_501542.1, LOC9313557, fgenesh1_pg.C_scaffold_132000003, LOC9327225
Next: step 4, step 3

(3) GA24+O2+alpha-ketoglutarate->GA9+CO2+succinate
Reaction: GA24 + O2 + 2OG → GA9 + CO2 + SUCCA
Location: cytosol
Where:
  GA9 = gibberellin A9

(4) GA24+O2+alpha-ketoglutarate->GA25+CO2+succinate
Reaction: GA24 + O2 + 2OG → GA25 + CO2 + SUCCA
Location: cytosol
Where:
  GA25 = gibberellin A25

Genes (6): LOC9305971, LOC9313557, LOC9327225, fgenesh1_pg.C_scaffold_132000003, fgenesh2_kg.5__1013__AT3G46500.1, scaffold_501542.1